Th17 cell differentiation - Pipistrellus kuhlii (Kuhl's pipistrelle)
KEGG pathway pkl04659
Organism: Pipistrellus kuhlii (Kuhl's pipistrelle) (Eukaryotes > Animals > Mammals > Chiroptera)
Projected from a reference pathway through KEGG orthologs, so not all of it need apply to this organism.
Class: Organismal Systems > Immune system

[Interactions and regulation (reference wiring, genes placed by orthology)]
  IL1B activates IL1R1/IL1RAP.
  IL1R1/IL1RAP indirectly activates MAPK13 group (MAPK13, MAPK14, MAPK12, MAPK11) and MTOR.
  MTOR indirectly induces expression of IRF4/118708012 [IRF4], RORC and RORA.
  MAPK13 group indirectly induces expression of IRF4/118708012 [IRF4], RORC and RORA.
  TGFB1 activates TGFBR1/TGFBR2.
  TGFBR1/TGFBR2 activates SMAD2/SMAD3/SMAD4.
  SMAD2/SMAD3/SMAD4 induces expression of RORC, RORA and IL23R/IL12RB1.
  IL21 activates the complex of JAK1/JAK3 + IL21R/IL2RG/METTL8.
  IL6 activates the complex of JAK1/JAK2 + IL6R/IL6ST.
  IL23A activates the complex of JAK2 + TYK2 + IL23R/IL12RB1.
  IL21R/IL2RG/METTL8 activates STAT3.
  STAT3 induces expression of RORC, RORA, HIF1A, IL23R/IL12RB1, IL17A, IL17F, IL21 and IL22.
  IL6R/IL6ST activates STAT3.
  IL23R/IL12RB1 activates STAT3.
  CD4 binds LCK.
  LCK activates 118727895 [ZAP70].
  118727895 [ZAP70] activates LAT.
  LAT activates PLCG1.
  LAT indirectly activates MAPK3/MAPK1, MAPK13 group and MAPK9/MAPK10/MAPK8.
  PLCG1 activates D-myo-Inositol 1,4,5-trisphosphate and Diacylglycerol.
  Diacylglycerol activates PRKCQ.
  MAPK13 group activates JUN by phosphorylation.
  MAPK3/MAPK1 activates FOS by phosphorylation.
  MAPK9/MAPK10/MAPK8 activates JUN by phosphorylation.
  Calcium cation activates PPP3CA group (PPP3CA, PPP3CB, PPP3CC, PPP3R2, PPP3R1).
  PPP3CA group activates NFATC2/NFATC1/NFATC3 by dephosphorylation.
  NFATC2/NFATC1/NFATC3 induces expression of IL17A, IL17F, IL21 and IL22.
  The complex of HSP90AA1/HSP90AB1 + AHR indirectly activates IL17A, IL17F, IL21 and IL22.
  The complex of RORC + RORA induces expression of IL17A, IL17F, IL21 and IL22.
  The complex of CD3E + CD3G + CD3D + CD247 binds 118727895 [ZAP70].
  CHUK/IKBKB/IKBKG phosphorylates NFKBIB/NFKBIA/NFKBIE.
  IL4 activates the complex of JAK1/JAK3 + IL4R group (IL4R, IL2RG, METTL8, 118731640 [IL4R]).
  IL4R group activates STAT6.
  STAT6 induces expression of GATA3.
  GATA3 represses expression of RORC.
  IL27/EBI3 activates the complex of IL27RA + JAK1/JAK2 + TYK2.
  IFNG activates the complex of JAK1/JAK2 + IFNGR1/IFNGR2.
  IL27RA activates STAT1.
  STAT1 induces expression of TBX21.
  IFNGR1/IFNGR2 activates STAT1.
  TBX21 inhibits RUNX1.
  RUNX1 induces expression of RORC.
  SMAD2/SMAD3/SMAD4 induces expression of FOXP3.
  IL2 activates the complex of JAK1/JAK3 + IL2RA group (IL2RA, IL2RB, IL2RG, METTL8).
  Retinoate indirectly activates the complex of RARA + RXRA/RXRB/RXRG.
  The complex of RARA + RXRA/RXRB/RXRG induces expression of FOXP3.
  IL2RA group activates 118726601 [STAT5A]/118726604 [STAT5B].
  118726601 [STAT5A]/118726604 [STAT5B] induces expression of FOXP3.
  FOXP3 binds RUNX1.
  FOXP3 inhibits RORC.
  RORC induces expression of IL17A, IL17F, IL21 and IL22.

[Genes]
  PLCG1 (118708113): 1-phosphatidylinositol 4,5-bisphosphate phosphodiesterase gamma-1 isoform X1 [K01116; EC 3.1.4.11]
  NFKB1 (118703354): nuclear factor NF-kappa-B p105 subunit isoform X1 [K02580]
  NFKBIB (118702448): NF-kappa-B inhibitor beta [K02581]
  HSP90AA1 (118704249): heat shock protein HSP 90-alpha [K04079]
  HSP90AB1 (118706185): heat shock protein HSP 90-beta [K04079]
  PPP3CA (118703492): serine/threonine-protein phosphatase 2B catalytic subunit alpha isoform isoform X1 [K04348; EC 3.1.3.16]
  PPP3CB (118718862): serine/threonine-protein phosphatase 2B catalytic subunit beta isoform isoform X1 [K04348; EC 3.1.3.16]
  PPP3CC (118726178): serine/threonine-protein phosphatase 2B catalytic subunit gamma isoform isoform X1 [K04348; EC 3.1.3.16]
  MAPK3 (118704886): mitogen-activated protein kinase 3 [K04371; EC 2.7.11.24]
  MAPK1 (118725266): mitogen-activated protein kinase 1 isoform X1 [K04371; EC 2.7.11.24]
  FOS (118715156): proto-oncogene c-Fos [K04379]
  IL1R1 (118727943): interleukin 1 receptor type I [K04386]
  TGFBR2 (118715431): TGF-beta receptor type-2 isoform X1 [K04388; EC 2.7.11.30]
  MAPK9 (118725940): mitogen-activated protein kinase 9 isoform X1 [K04440; EC 2.7.11.24]
  MAPK10 (118728660): mitogen-activated protein kinase 10 isoform X1 [K04440; EC 2.7.11.24]
  MAPK8 (118732117): mitogen-activated protein kinase 8 isoform X1 [K04440; EC 2.7.11.24]
  MAPK13 (118705126): mitogen-activated protein kinase 13 [K04441; EC 2.7.11.24]
  MAPK14 (118705127): mitogen-activated protein kinase 14 isoform X1 [K04441; EC 2.7.11.24]
  MAPK12 (118714740): mitogen-activated protein kinase 12 [K04441; EC 2.7.11.24]
  MAPK11 (118714741): mitogen-activated protein kinase 11 isoform X1 [K04441; EC 2.7.11.24]
  NFATC1 (118707578): nuclear factor of activated T-cells, cytoplasmic 1 isoform X1 [K04446]
  JAK2 (118716550): tyrosine-protein kinase JAK2 isoform X1 [K04447; EC 2.7.10.2]
  JUN (118722794): transcription factor AP-1 [K04448]
  CHUK (118719404): inhibitor of nuclear factor kappa-B kinase subunit alpha isoform X1 [K04467; EC 2.7.11.10]
  SMAD2 (118707412): mothers against decapentaplegic homolog 2 isoform X1 [K04500]
  SMAD4 (118707871): mothers against decapentaplegic homolog 4 [K04501]
  IL1B (118717646): interleukin-1 beta isoform X1 [K04519]
  TGFBR1 (118716264): TGF-beta receptor type-1 isoform X1 [K04674; EC 2.7.11.30]
  IFNG (118729249): interferon gamma [K04687]
  STAT3 (118726602): signal transducer and activator of transcription 3 isoform X1 [K04692]
  IL1RAP (118722686): interleukin 1 receptor accessory protein [K04723]
  NFKBIA (118726764): NF-kappa-B inhibitor alpha [K04734]
  RELA (118706879): transcription factor p65 isoform X1 [K04735]
  IL6R (118721708): interleukin 6 receptor [K05055]
  IL6ST (118702983): interleukin 6 signal transducer [K05060]
  IL12RB1 (118726119): interleukin 12 receptor beta-1 [K05063]
  IL23R (118723450): interleukin 23 receptor [K05065]
  IL2RA (118732022): interleukin 2 receptor alpha [K05068]
  IL2RB (118730561): interleukin-2 receptor subunit beta [K05069]
  IL2RG (118704153): interleukin 2 receptor gamma [K05070]
  METTL8 (118709172): interleukin 2 receptor gamma [K05070]
  IL4R (118731638): interleukin 4 receptor [K05071]
  118731640: interleukin 4 receptor [K05071]
  IL21R (118704928): interleukin 21 receptor [K05075]
  IFNGR1 (118705949): interferon gamma receptor 1 isoform X1 [K05132]
  IFNGR2 (118716064): interferon gamma receptor 2 [K05133]
  IL6 (118714203): interleukin-6 [K05405]
  IL23A (118729132): interleukin 23 subunit alpha [K05426]
  IL2 (118711847): interleukin 2 [K05429]
  IL4 (118711589): interleukin 4 [K05430]
  IL21 (118711371): interleukin 21 [K05434]
  IL22 (118729247): interleukin 22 [K05445]
  IL17A (118705935): interleukin 17A [K05489]
  IL17F (118705807): interleukin 17F [K05494]
  LCK (118723752): tyrosine-protein kinase Lck isoform X1 [K05856; EC 2.7.10.2]
  NFKBIE (118706189): NF-kappa-B inhibitor epsilon [K05872]
  PPP3R2 (118716246): calcineurin subunit B type 2 [K06268]
  PPP3R1 (118717456): calcineurin subunit B type 1 isoform X1 [K06268]
  CD3D (118710562): T-cell surface glycoprotein CD3 delta chain [K06450]
  CD3E (118710580): T-cell surface glycoprotein CD3 epsilon chain isoform X1 [K06451]
  CD3G (118710561): T-cell surface glycoprotein CD3 gamma chain [K06452]
  CD247 (118721444): T-cell surface glycoprotein CD3 zeta chain [K06453]
  CD4 (118729334): T-cell surface glycoprotein CD4 [K06454]
  118705668: SLA class II histocompatibility antigen, DQ haplotype D alpha chain isoform X1 [K06752]
  118705669: HLA class II histocompatibility antigen, DQ beta 1 chain isoform X1 [K06752]
  118705670: DLA class II histocompatibility antigen, DR-1 beta chain-like isoform X1 [K06752]
  118705671: DLA class II histocompatibility antigen, DR-1 beta chain-like [K06752]
  118705672: DLA class II histocompatibility antigen, DR-1 beta chain-like [K06752]
  118705673: HLA class II histocompatibility antigen, DM beta chain [K06752]
  118705674: HLA class II histocompatibility antigen, DM alpha chain [K06752]
  118705675: LOW QUALITY PROTEIN: HLA class II histocompatibility antigen, DP beta 1 chain [K06752]
  118705676: HLA class II histocompatibility antigen, DR alpha chain [K06752]
  118706033: LOW QUALITY PROTEIN: HLA class II histocompatibility antigen, DP alpha 1 chain [K06752]
  118706034: DLA class II histocompatibility antigen, DR-1 beta chain-like [K06752]
  MTOR (118732041): serine/threonine-protein kinase mTOR isoform X1 [K07203; EC 2.7.11.1]
  IKBKB (118728482): inhibitor of nuclear factor kappa-B kinase subunit beta isoform X1 [K07209; EC 2.7.11.10]
  IKBKG (118706407): NF-kappa-B essential modulator isoform X1 [K07210]
  118727895: tyrosine-protein kinase ZAP-70 isoform X1 [K07360; EC 2.7.10.2]
  LAT (118704918): linker for activation of T cells family member 1 [K07362]
  HIF1A (118717072): hypoxia-inducible factor 1-alpha [K08268]
  RUNX1 (118714829): runt-related transcription factor 1 isoform X1 [K08367]
  RXRA (118707032): retinoic acid receptor RXR-alpha [K08524]
  RXRB (118705657): retinoic acid receptor RXR-beta isoform X1 [K08525]
  RXRG (118721741): retinoic acid receptor RXR-gamma [K08526]
  RARA (118732278): retinoic acid receptor alpha isoform X1 [K08527]
  RORA (118720203): nuclear receptor ROR-alpha isoform X1 [K08532]
  RORC (118727278): nuclear receptor ROR-gamma isoform X1 [K08534]
  AHR (118714224): aryl hydrocarbon receptor isoform X1 [K09093]
  118708012: interferon regulatory factor 4-like isoform X1 [K09445]
  IRF4 (118723702): interferon regulatory factor 4 isoform X1 [K09445]
  FOXP3 (118731819): forkhead box protein P3 isoform X1 [K10163]
  TBX21 (118732290): T-box transcription factor TBX21 [K10166]
  JAK1 (118724308): tyrosine-protein kinase JAK1 isoform X1 [K11217; EC 2.7.10.2]
  JAK3 (118725867): tyrosine-protein kinase JAK3 [K11218; EC 2.7.10.2]
  TYK2 (118731195): non-receptor tyrosine-protein kinase TYK2 isoform X1 [K11219; EC 2.7.10.2]
  STAT1 (118709492): signal transducer and activator of transcription 1-alpha/beta isoform X1 [K11220]
  118726601: signal transducer and activator of transcription 5A isoform X1 [K11223]
  118726604: signal transducer and activator of transcription 5B isoform X1 [K11224]
  STAT6 (118728907): signal transducer and activator of transcription 6 isoform X1 [K11225]
  TGFB1 (118702316): transforming growth factor beta-1 proprotein isoform X1 [K13375]
  NFATC2 (118707953): nuclear factor of activated T-cells, cytoplasmic 2 isoform X1 [K17332]
  NFATC3 (118720942): nuclear factor of activated T-cells, cytoplasmic 3 isoform X1 [K17333]
  GATA3 (118702061): trans-acting T-cell-specific transcription factor GATA-3 isoform X1 [K17895]
  PRKCQ (118732153): protein kinase C theta type isoform X1 [K18052; EC 2.7.11.13]
  IL27RA (118731459): interleukin 27 receptor alpha [K19598]
  IL27 (118704902): interleukin 27 subunit alpha [K22629]
  SMAD3 (118718916): mothers against decapentaplegic homolog 3 isoform X1 [K23605]
  EBI3 (118731370): interleukin 27 subunit beta [K24476]
